Organism: Candidatus Kinetoplastidibacterium desouzai TCC079E. Proteins placed by automatic annotation (unreviewed entries).

Sub-pathway: L-seryl-tRNA(Sec) from L-serine and tRNA(Sec)
Step 1 of 1: serine--tRNA ligase (EC 6.1.1.11). Genes: serS (CDSE_0808, M1LUU0)
  tRNA(Sec) + L-serine + ATP = L-seryl-tRNA(Sec) + AMP + diphosphate + H(+) [RHEA:42580]
  tRNA(Ser) + L-serine + ATP = L-seryl-tRNA(Ser) + AMP + diphosphate + H(+) [RHEA:12292]

Pathway: selenocysteinyl-tRNA(Sec) biosynthesis (aminoacyl-trna biosynthesis) in Candidatus Kinetoplastidibacterium desouzai TCC079E.
